Organism: Populus trichocarpa

Inferred computationally, by protein orthology, from the curated rice pathway; names of forms and residue numbers follow that pathway's proteins.

Steps, following the curated links (steps without a link are placed after those that make their inputs):

1. 4,4-dimethyl-5alpha-cholesta-8-en-3-beta-ol+O2+NAD(P)H->4alpha-hydroxymethyl-4beta-methyl-5alpha-cholesta-8-en-3beta-ol+H2O+NAD(P)+
4,4-dimethyl-5alpha-cholesta-8-en-3-beta-ol + O2 + NAD(P)H => 4alpha-hydroxymethyl-4beta-methyl-5alpha-cholesta-8-en-3beta-ol + H2O + NAD(P)+
Location: cytosol
Enzyme or catalyst: Homologues of fatty acid hydroxylase (LOC_OS11G48020.1), C-4 methylsterol oxidase activity (EC 1.14.18.9)
Where:
  NAD(P)H = any of NADH, NADPH
  NAD(P)+ = any of NAD+, NADP+
  Homologues of fatty acid hydroxylase (LOC_OS11G48020.1) = any of LOC7485682, LOC7481517
Leads to: step 2

2. 4alpha-hydroxymethyl-4beta-methyl-5alpha-cholesta-8-en-3beta-ol+O2+NAD(P)H->4alpha-formyl-4beta-methyl-5alpha-cholesta-8-en-3beta-ol+H2O+NAD(P)+
4alpha-hydroxymethyl-4beta-methyl-5alpha-cholesta-8-en-3beta-ol + O2 + NAD(P)H => 4alpha-formyl-4beta-methyl-5alpha-cholesta-8-en-3beta-ol + H2O + NAD(P)+
Location: cytosol
Enzyme or catalyst: Homologues of fatty acid hydroxylase (LOC_OS11G48020.1), C-4 methylsterol oxidase activity (EC 1.14.18.9)
Leads to: step 3

3. 4alpha-formyl-4beta-methyl-5alpha-cholesta-8-en-3beta-ol+O2+NAD(P)H->4alpha-carboxy-4beta-methyl-5alpha-cholesta-8-en-3beta-ol+H2O+NAD(P)+
4alpha-formyl-4beta-methyl-5alpha-cholesta-8-en-3beta-ol + O2 + NAD(P)H => 4alpha-carboxy-4beta-methyl-5alpha-cholesta-8-en-3beta-ol + H2O + NAD(P)+
Location: cytosol
Enzyme or catalyst: Homologues of fatty acid hydroxylase (LOC_OS11G48020.1), C-4 methylsterol oxidase activity (EC 1.14.18.9)

4. 4alpha-methyl-cholesta-8-enol+O2+NAD(P)H->4alpha-hydroxymethyl-5alpha-cholesta-8-en-3beta-ol+H2O+NAD(P)+
4alpha-methyl-cholesta-8-enol + O2 + NAD(P)H => 4alpha-hydroxymethyl-5alpha-cholesta-8-en-3beta-ol + H2O + NAD(P)+
Location: cytosol
Enzyme or catalyst: Homologues of fatty acid hydroxylase (LOC_OS11G48020.1), C-4 methylsterol oxidase activity (EC 1.14.18.9)
Leads to: step 5

5. 4alpha-hydroxymethyl-5alpha-cholesta-8-en-3beta-ol+O2+NAD(P)H->4alpha-formyl-5alpha-cholesta-8-en-3beta-ol+H2O+NAD(P)+
4alpha-hydroxymethyl-5alpha-cholesta-8-en-3beta-ol + O2 + NAD(P)H => 4alpha-formyl-5alpha-cholesta-8-en-3beta-ol + H2O + NAD(P)+
Location: cytosol
Enzyme or catalyst: Homologues of fatty acid hydroxylase (LOC_OS11G48020.1), C-4 methylsterol oxidase activity (EC 1.14.18.9)
Leads to: step 6

6. 4alpha-formyl-5alpha-cholesta-8-en-3beta-ol+O2+NAD(P)H->4alpha-carboxy-5alpha-cholesta-8-en-3beta-ol+H2O+NAD(P)+
4alpha-formyl-5alpha-cholesta-8-en-3beta-ol + O2 + NAD(P)H => 4alpha-carboxy-5alpha-cholesta-8-en-3beta-ol + H2O + NAD(P)+
Location: cytosol
Enzyme or catalyst: Homologues of fatty acid hydroxylase (LOC_OS11G48020.1), C-4 methylsterol oxidase activity (EC 1.14.18.9)

7. Farnesyl-diphosphate farnesyltransferase
FAPP => PPi + PSQPP
Location: cytosol
Enzyme or catalyst: Homologues of squalene synthetase (LOC_OS07G10130.1), obsolete farnesyl-diphosphate farnesyltransferase activity (EC 2.5.1.21)
Where:
  FAPP = 2-trans,6-trans-farnesyl diphosphate(3-)
  PSQPP = presqualene diphosphate
  Homologues of squalene synthetase (LOC_OS07G10130.1) = any of LOC7494303, LOC7461247
Leads to: step 8

8. presqualene diphosphate+NAD(P)H->squalene+NAD(P)++diphosphate
PSQPP + NAD(P)H => SQNE + NAD(P)+ + PPi
Location: cytosol
Enzyme or catalyst: Homologues of squalene synthetase (LOC_OS07G10130.1), obsolete farnesyl-diphosphate farnesyltransferase activity (EC 2.5.1.21)
Where:
  SQNE = squalene

9. zymostenol->lathosterol
ZSOL => lathosterol
Location: cytosol
Enzyme or catalyst: LOC7496516, cholestenol delta-isomerase activity (EC 5.3.3.5)
Where:
  ZSOL = zymosterol
  lathosterol = 5alpha-cholest-7-en-3beta-ol

Members (5): LOC7461247, LOC7481517, LOC7485682, LOC7494303, LOC7496516

Name of the pathway: Cholesterol biosynthesis II (via 24,25-dihydrolanosterol)
Plant Reactome R-PTI-1119286; GO: obsolete cholesterol biosynthetic process via 24,25-dihydrolanosterol (GO:0033488)

Parent pathway: Fatty acid and lipid metabolism